Pathway: ABC transporters - Microbacterium terricola
KEGG pathway mtec02010
Organism: Microbacterium terricola (Prokaryotes > Bacteria > Actinomycetota > Microbacterium)
The steps and any description are KEGG's general ones. This genome's genes are matched to them by orthology.
Only part of this genome's gene assignments is listed here.
Class: Environmental Information Processing > Membrane transport

Interactions and regulation (reference wiring, genes placed by orthology):
- Key: -> activation, -| inhibition, => induced expression, =| repressed expression, --- binding, -+- dissociation, ..> indirect effect, -/- lost interaction, ... state change.
- Orthophosphate is linked to the complex of pstB/OAU46_00055 [pstB] + pstA + pstC + pstS (relation type not given)
- Alkanesulfonate is linked to the complex of OAU46_00080 [ssuB] + OAU46_00075 [ssuC] + OAU46_00085 [ssuA] (relation type not given)
- Lipo-oligosaccharide is linked to the complex of OAU46_11495 [nodI] + OAU46_11485 [nodJ] (relation type not given)
- Hemine is linked to the complex of OAU46_03210 [hrtA] + OAU46_03205 [hrtB] (relation type not given)
- Spermidine/Putrescine is linked to the complex of OAU46_10910 [potA] + OAU46_01970 [potB]/OAU46_10905 [potB] + OAU46_10900 [potC] + OAU46_10915 [potD] (relation type not given)
- Molybdate is linked to the complex of OAU46_03825 [modC] + OAU46_03820 [modB] + modA (relation type not given)
- L-Cystine is linked to the complex of OAU46_07740 [tcyC] + OAU46_07745 [tcyB] + OAU46_07750 [tcyA] (relation type not given)
- L-Glutamate is linked to the complex of OAU46_09875 [gluA] + OAU46_09860 [gluD] + OAU46_09865 [gluC] + OAU46_09870 [gluB] (relation type not given)
- Putrescine is linked to OAU46_01980 [potG] (relation type not given)
- Maltose/Maltodextrin is linked to ugpC (relation type not given)
- Betaine/Choline/L-Proline is linked to the complex of OAU46_04095 [opuA] + OAU46_04085 [opuBD]/OAU46_04090 [opuBD] + OAU46_04080 [opuC] (relation type not given)
- Galactose oligosaccharide/Cyclomaltodextrin/Maltodextrin is linked to the complex of ugpC + OAU46_05500 [ganQ] + OAU46_05510 [cycB] (relation type not given)
- L-Valine/L-Leucine/L-Isoleucine is linked to the complex of OAU46_11915 [livF]/OAU46_12195 [livF]/OAU46_15345 [livF] + OAU46_11920 [livG]/OAU46_12190 [livG]/OAU46_15340 [livG] + OAU46_11905 [livM]/OAU46_12185 [livM]/OAU46_15335 [livM] + OAU46_11910 [livH]/OAU46_12180 [livH]/OAU46_15330 [livH] + OAU46_11900 [livK]/OAU46_12200 [livK] (relation type not given)
- Melibiose/Raffinose/Isomaltotriose is linked to the complex of ugpC + OAU46_01065 [msmG] group (OAU46_01065 [msmG], OAU46_01245 [msmG], OAU46_01785 [msmG], OAU46_01850 [msmG], OAU46_02560 [msmG], OAU46_11665 [msmG], OAU46_15215 [msmG], OAU46_15250 [msmG]) + OAU46_01060 [msmF] group (OAU46_01060 [msmF], OAU46_01240 [msmF], OAU46_01780 [msmF], OAU46_01845 [msmF], OAU46_02555 [msmF], OAU46_11660 [msmF], OAU46_15220 [msmF], OAU46_15245 [msmF]) + OAU46_01055 [msmE] group (OAU46_01055 [msmE], OAU46_01840 [msmE], OAU46_02550 [msmE], OAU46_11655 [msmE], OAU46_15240 [msmE]) (relation type not given)
- Mannitol/D-Sorbitol is linked to ugpC (relation type not given)
- D-Methionine is linked to the complex of OAU46_04400 [metN] + OAU46_04395 [metI] + OAU46_04405 [metQ] (relation type not given)
- Sucrose/Maltose/alpha,alpha-Trehalose is linked to the complex of OAU46_03715 [aglE] + ugpC + OAU46_03725 [aglG] + OAU46_03720 [aglF] (relation type not given)
- Glutathione is linked to OAU46_06085 [gsiD] (relation type not given)
- Cellobiose is linked to the complex of ugpC + OAU46_14075 [cebG] + OAU46_14080 [cebF] + OAU46_14085 [cebE] (relation type not given)
- alpha-1,5-L-Arabinobiose/alpha-1,5-L-Arabinotriose/alpha-1,5-L-Arabinotetraose is linked to ugpC (relation type not given)
- Chitobiose is linked to the complex of OAU46_11605 [dasC] + ugpC (relation type not given)
- Coelichelin/Fe-enterobactin is linked to the complex of OAU46_06980 [fagD] + OAU46_06975 [fepD] + OAU46_06965 [fepC] + OAU46_06970 [fepG] (relation type not given)
- D-Glucose/D-Mannose is linked to ugpC (relation type not given)
- Adenosine/Inosine/Uridine is linked to the complex of OAU46_11370 [bmpA] + OAU46_11365 [nupA] + OAU46_11360 [nupB] (relation type not given)
- D-Xylose is linked to the complex of OAU46_02230 [xylG]/OAU46_02245 [xylG] + OAU46_02235 [xylH]/OAU46_02250 [xylH] + OAU46_02225 [xylF]/OAU46_02240 [xylF] (relation type not given)
- AI-2/D-Ribose/D-Xylose is linked to the complex of OAU46_03660 [rbsA]/OAU46_03920 [rbsA]/OAU46_11785 [rbsA] + OAU46_03655 [rbsC] + OAU46_03665 [rbsB] (relation type not given)
- D-Galactofuranose is linked to the complex of OAU46_02330 [ytfQ] + OAU46_02310 [ytfR]/OAU46_02325 [ytfR] + OAU46_02315 [ytfT]/OAU46_02320 [ytfT] (relation type not given)
- D-Rhamnose is linked to the complex of OAU46_00960 [rhaT] + OAU46_00950 [rhaQ] + OAU46_00955 [rhaP] + rhaS (relation type not given)
- Biotin is linked to OAU46_00610 [ecfT]/OAU46_05315 [ecfT] (relation type not given)

Genes:
- OAU46_11920: ABC transporter ATP-binding protein [K01995]
- OAU46_12190: ABC transporter ATP-binding protein [K01995]
- OAU46_15340: ATP-binding cassette domain-containing protein [K01995]
- OAU46_11915: ABC transporter ATP-binding protein [K01996]
- OAU46_12195: ABC transporter ATP-binding protein [K01996]
- OAU46_15345: ATP-binding cassette domain-containing protein [K01996]
- OAU46_11910: branched-chain amino acid ABC transporter permease [K01997]
- OAU46_12180: branched-chain amino acid ABC transporter permease [K01997]
- OAU46_15330: branched-chain amino acid ABC transporter permease [K01997]
- OAU46_11905: branched-chain amino acid ABC transporter permease [K01998]
- OAU46_12185: branched-chain amino acid ABC transporter permease [K01998]
- OAU46_15335: branched-chain amino acid ABC transporter permease [K01998]
- OAU46_11900: ABC transporter substrate-binding protein [K01999]
- OAU46_12200: ABC transporter substrate-binding protein [K01999]
- OAU46_03825: ABC transporter ATP-binding protein [K02017; EC 7.3.2.5]
- OAU46_03820: ABC transporter permease [K02018]
- modA (OAU46_03815): molybdate ABC transporter substrate-binding protein [K02020]
- OAU46_00055: phosphate ABC transporter ATP-binding protein [K02036; EC 7.3.2.1]
- pstB (OAU46_04475): phosphate ABC transporter ATP-binding protein PstB [K02036; EC 7.3.2.1]
- pstC (OAU46_00010): phosphate ABC transporter permease subunit PstC [K02037]
- pstC (OAU46_04485): phosphate ABC transporter permease subunit PstC [K02037]
- pstA (OAU46_00015): phosphate ABC transporter permease PstA [K02038]
- pstA (OAU46_04480): phosphate ABC transporter permease PstA [K02038]
- pstS (OAU46_00020): phosphate ABC transporter substrate-binding protein PstS [K02040]
- pstS (OAU46_04490): phosphate ABC transporter substrate-binding protein PstS [K02040]
- OAU46_04400: methionine ABC transporter ATP-binding protein [K02071]
- OAU46_04395: ABC transporter permease subunit [K02072]
- OAU46_04405: MetQ/NlpA family ABC transporter substrate-binding protein [K02073]
- OAU46_07750: amino acid ABC transporter substrate-binding protein [K02424]
- OAU46_04080: ABC transporter substrate-binding protein [K05845]
- OAU46_04085: ABC transporter permease [K05846]
- OAU46_04090: ABC transporter permease subunit [K05846]
- OAU46_04095: ATP-binding cassette domain-containing protein [K05847; EC 7.6.2.9]
- OAU46_11370: BMP family ABC transporter substrate-binding protein [K07335]
- OAU46_11485: ABC transporter permease [K09694]
- OAU46_11495: ATP-binding cassette domain-containing protein [K09695]
- ftsX (OAU46_06515): permease-like cell division protein FtsX [K09811]
- ftsE (OAU46_06510): cell division ATP-binding protein FtsE [K09812]
- OAU46_03205: ABC transporter permease [K09813]
- OAU46_03210: ABC transporter ATP-binding protein [K09814; EC 7.6.2.-]
- OAU46_09870: glutamate ABC transporter substrate-binding protein [K10005]
- OAU46_09865: amino acid ABC transporter permease [K10006]
- OAU46_09860: amino acid ABC transporter permease [K10007]
- OAU46_09875: amino acid ABC transporter ATP-binding protein [K10008; EC 7.4.2.1]
- OAU46_07745: amino acid ABC transporter permease [K10009]
- OAU46_07740: amino acid ABC transporter ATP-binding protein [K10010; EC 7.4.2.1]
- ugpC (OAU46_04600): sn-glycerol-3-phosphate ABC transporter ATP-binding protein UgpC [K10112; EC 7.5.2.-]
- OAU46_01055: extracellular solute-binding protein [K10117]
- OAU46_01840: ABC transporter substrate-binding protein [K10117]
- OAU46_02550: extracellular solute-binding protein [K10117]
- OAU46_11655: ABC transporter substrate-binding protein [K10117]
- OAU46_15240: ABC transporter substrate-binding protein [K10117]
- OAU46_01060: sugar ABC transporter permease [K10118]
- OAU46_01240: sugar ABC transporter permease [K10118]
- OAU46_01780: sugar ABC transporter permease [K10118]
- OAU46_01845: sugar ABC transporter permease [K10118]
- OAU46_02555: sugar ABC transporter permease [K10118]
- OAU46_11660: sugar ABC transporter permease [K10118]
- OAU46_15220: sugar ABC transporter permease [K10118]
- OAU46_15245: sugar ABC transporter permease [K10118]
- OAU46_01065: carbohydrate ABC transporter permease [K10119]
- OAU46_01245: carbohydrate ABC transporter permease [K10119]
- OAU46_01785: carbohydrate ABC transporter permease [K10119]
- OAU46_01850: carbohydrate ABC transporter permease [K10119]
- OAU46_02560: carbohydrate ABC transporter permease [K10119]
- OAU46_11665: carbohydrate ABC transporter permease [K10119]
- OAU46_15215: carbohydrate ABC transporter permease [K10119]
- OAU46_15250: carbohydrate ABC transporter permease [K10119]
- OAU46_03715: ABC transporter substrate-binding protein [K10232]
- OAU46_03720: sugar ABC transporter permease [K10233]
- OAU46_03725: carbohydrate ABC transporter permease [K10234]
- OAU46_14085: PotD/PotF family extracellular solute-binding protein [K10240]
- OAU46_14080: sugar ABC transporter permease [K10241]
- OAU46_14075: carbohydrate ABC transporter permease [K10242]
- OAU46_03665: substrate-binding domain-containing protein [K10439]
- OAU46_03655: ABC transporter permease [K10440]
- OAU46_03660: sugar ABC transporter ATP-binding protein [K10441; EC 7.5.2.7]
- OAU46_03920: sugar ABC transporter ATP-binding protein [K10441; EC 7.5.2.7]
- OAU46_11785: sugar ABC transporter ATP-binding protein [K10441; EC 7.5.2.7]
- OAU46_02225: substrate-binding domain-containing protein [K10543]
- OAU46_02240: substrate-binding domain-containing protein [K10543]
- OAU46_02235: sugar ABC transporter permease [K10544]
- OAU46_02250: ABC transporter permease [K10544]
- OAU46_02230: ATP-binding cassette domain-containing protein [K10545; EC 7.5.2.10]
- OAU46_02245: ATP-binding cassette domain-containing protein [K10545; EC 7.5.2.10]
- chvE (OAU46_05420): sugar ABC transporter substrate-binding protein [K10546]
- gguB (OAU46_05430): sugar ABC transporter permease [K10547]
- gguA (OAU46_05425): sugar ABC transporter ATP-binding protein [K10548; EC 7.5.2.-]
- rhaS (OAU46_00945): rhamnose ABC transporter substrate-binding protein [K10559]
- OAU46_00955: ABC transporter permease [K10560]
- OAU46_00950: ABC transporter permease [K10561]
- OAU46_00960: sugar ABC transporter ATP-binding protein [K10562; EC 7.5.2.-]
- OAU46_02310: sugar ABC transporter ATP-binding protein [K10820; EC 7.5.2.9]
- OAU46_02325: sugar ABC transporter ATP-binding protein [K10820; EC 7.5.2.9]
- OAU46_10915: spermidine/putrescine ABC transporter substrate-binding protein [K11069]
- OAU46_10900: ABC transporter permease [K11070]
- OAU46_01970: ABC transporter permease [K11071]
- OAU46_10905: ABC transporter permease [K11071]
- OAU46_10910: ABC transporter ATP-binding protein [K11072; EC 7.6.2.11]
- OAU46_01980: ABC transporter ATP-binding protein [K11076; EC 7.6.2.16]
- OAU46_06085: ABC transporter permease [K13891]
- OAU46_00085: ABC transporter substrate-binding protein [K15553]
- OAU46_00075: ABC transporter permease [K15554]
- OAU46_00080: ABC transporter ATP-binding protein [K15555; EC 7.6.2.14]
- OAU46_05510: extracellular solute-binding protein [K15770]
- OAU46_05500: sugar ABC transporter permease [K15772]
- OAU46_00610: energy-coupling factor transporter transmembrane protein EcfT [K16785]
- OAU46_05315: energy-coupling factor transporter transmembrane protein EcfT [K16785]
- OAU46_11605: carbohydrate ABC transporter permease [K17331]
- OAU46_10455: ABC transporter ATP-binding protein/permease [K18887]
- OAU46_10450: ABC transporter ATP-binding protein/permease [K18888]
- OAU46_06975: iron chelate uptake ABC transporter family permease subunit [K23186]
- OAU46_06970: iron chelate uptake ABC transporter family permease subunit [K23187]
- OAU46_06965: ABC transporter ATP-binding protein [K23188; EC 7.2.2.17, 7.2.2.-]
- OAU46_02330: ABC transporter substrate-binding protein [K23508]
- OAU46_02315: sugar ABC transporter permease YjfF [K23509]
- OAU46_02320: ABC transporter permease [K23509]
- OAU46_11360: ABC transporter permease [K23535]
- OAU46_11365: ABC transporter ATP-binding protein [K23537]
- OAU46_06980: iron-siderophore ABC transporter substrate-binding protein [K25286]
